Organism: Echinicola strongylocentroti. Proteins placed by automatic annotation (unreviewed entries).

Sub-pathway: D-glyceraldehyde 3-phosphate and glycerone phosphate from D-glucose
Step 2 of 4: glucose-6-phosphate isomerase (EC 5.3.1.9). Genes: pgi (DN752_03820, A0A2Z4IQB7)
  alpha-D-glucose 6-phosphate = beta-D-fructose 6-phosphate [RHEA:11816]
Step 3 of 4: 6-phosphofructokinase (EC 2.7.1.11). Genes: pfkA (DN752_17515, A0A2Z4IL02), pfkA (DN752_17245, A0A2Z4ILB8)
  beta-D-fructose 6-phosphate + ATP = beta-D-fructose 1,6-bisphosphate + ADP + H(+) [RHEA:16109]
Step 4 of 4: fructose-bisphosphate aldolase (EC 4.1.2.13). Genes: DN752_20570 (A0A2Z4ISJ0)
  beta-D-fructose 1,6-bisphosphate = D-glyceraldehyde 3-phosphate + dihydroxyacetone phosphate [RHEA:14729]

Sub-pathway: D-glyceraldehyde 3-phosphate from glycerone phosphate
Step 1 of 1: triose-phosphate isomerase (EC 5.3.1.1). Genes: tpiA (DN752_13030, A0A2Z4IKA1)
  D-glyceraldehyde 3-phosphate = dihydroxyacetone phosphate [RHEA:18585]

Sub-pathway: pyruvate from D-glyceraldehyde 3-phosphate
Step 2 of 5: phosphoglycerate kinase (EC 2.7.2.3). Genes: pgk (DN752_08210, A0A2Z4IHE7)
  (2R)-3-phosphoglycerate + ATP = (2R)-3-phospho-glyceroyl phosphate + ADP [RHEA:14801]
Step 3 of 5: phosphoglycerate mutase (2,3-diphosphoglycerate-dependent) (EC 5.4.2.11); phosphoglycerate mutase (2,3-diphosphoglycerate-independent) (EC 5.4.2.12). Genes: gpmI (DN752_10430, A0A2Z4IIG1)
  (2R)-2-phosphoglycerate = (2R)-3-phosphoglycerate [RHEA:15901]
Step 4 of 5: phosphopyruvate hydratase (EC 4.2.1.11). Genes: eno (DN752_07665, A0A2Z4IH61)
  (2R)-2-phosphoglycerate = phosphoenolpyruvate + H2O [RHEA:10164]
Step 5 of 5: pyruvate kinase (EC 2.7.1.40). Genes: pyk (DN752_17205, A0A2Z4ILZ0)
  pyruvate + ATP = phosphoenolpyruvate + ADP + H(+) [RHEA:18157]

Pathway: glycolysis (carbohydrate degradation) in Echinicola strongylocentroti.
